EMBL GEMs Nitrosomonas cryotolerans ATCC 49181: Glycine and Serine Metabolism
Organism: Nitrosomonas cryotolerans ATCC 49181
8 reactions and 9 genes.
The model file names no subsystems; reactions are grouped by the subsystem or pathway that their identifiers have in BiGG, VMH, KEGG or MetaCyc, so a group may be only a fragment of its pathway.

1. Alanine glyoxylate aminotransferase  irreversible (AGTi), EC 2.6.1.44
   L-Alanine + Glyoxylate <-> Glycine + Pyruvate  (cytosol)

2. Glycine hydroxymethyltransferase, reversible (GHMT2r), EC 2.1.2.1
   L-Serine + 5,6,7,8-Tetrahydrofolate <-> Glycine + H2O + 5,10-Methylenetetrahydrofolate  (cytosol)
   Genes: WP_028461240.1

3. Glycine C-acetyltransferase (GLYAT), EC 2.3.1.37
   Acetyl-CoA + Glycine <-> L-2-Amino-3-oxobutanoate + CoA  (cytosol)
   Genes: WP_028460808.1

4. Phosphoglycerate dehydrogenase (PGCD), EC 1.1.1.95
   3-Phospho-D-glycerate + NAD+ -> 3-Phosphohydroxypyruvate + H+ + NADH  (cytosol)
   Genes: WP_028461332.1 or WP_028461595.1

5. Phosphoserine transaminase (PSERT), EC 2.6.1.52
   3-Phosphohydroxypyruvate + L-Glutamate -> 2-Oxoglutarate + O-Phospho-L-serine  (cytosol)
   Genes: WP_028461331.1

6. Phosphoserine phosphatase (L-serine) (PSP_L), EC 3.1.3.3
   H2O + O-Phospho-L-serine -> Phosphate + L-Serine  (cytosol)
   Genes: WP_028460823.1 or WP_028460978.1

7. L-serine deaminase (SERD_L), EC 4.3.1.19
   L-Serine -> Ammonium + Pyruvate  (cytosol)
   Genes: WP_028461734.1 or WP_028461803.1

8. D-serine deaminase (SERD_D), EC 4.3.1.18
   D-Serine -> Ammonium + Pyruvate  (cytosol)
   Genes: WP_028461803.1

Genes: WP_028461240.1, WP_028460808.1, WP_028461332.1, WP_028461595.1, WP_028461331.1, WP_028460823.1, WP_028460978.1, WP_028461803.1, WP_028461734.1